# Cationic antimicrobial peptide (CAMP) resistance - Phototrophicus methaneseepsis
KEGG pathway pmet01503
Organism: Phototrophicus methaneseepsis (Prokaryotes > Bacteria > Chloroflexota > Phototrophicus)
Projected from a reference pathway through KEGG orthologs, so not all of it need apply to this organism.
Class: Human Diseases > Drug resistance: antimicrobial

Genes:
  G4Y79_09925: SH3 domain-containing protein [K01448; EC 3.5.1.28]
  G4Y79_11845: SH3 domain-containing protein [K01448; EC 3.5.1.28]
  G4Y79_21365: trypsin-like peptidase domain-containing protein [K04771; EC 3.4.21.107]
